Pentose and glucuronate interconversion in Kiritimatiella glycovorans

Class: Carbohydrate metabolism. Proteins placed by automatic annotation (unreviewed entries).

Member: glucuronate isomerase (EC 5.3.1.12). Genes: uxaC (L21SP4_00650, A0A0G3EIF6)
  aldehydo-D-galacturonate = keto-D-tagaturonate [RHEA:27702]
  D-glucuronate = D-fructuronate [RHEA:13049]
